A KEGG organism pathway
Organism: Salmo trutta (river trout) (Eukaryotes > Animals > Fishes > other Teleostei)
Genes are placed on KEGG's reference pathway by orthology. The organism may not use every step.

[Reaction sequence 1 (genes listed for only part of it)]
1) (Gal)2 (GlcA)1 (Xyl)1 (Ser)1 => (Gal)2 (GlcA)1 (GlcNAc)1 (Xyl)1 (Ser)1. UDP-N-acetyl-D-glucosamine + G00157 <=> UDP + G00162 (R05930, EC 2.4.1.223). Catalysed by alpha-1,4-N-acetylglucosaminyltransferase EXTL2: extl2 (115170119).
2) (Gal)2 (GlcA)1 (GlcNAc)1 (Xyl)1 (Ser)1 => (Gal)2 (GlcA)2 (GlcNAc)1 (Xyl)1 (Ser)1. UDP-D-glucuronate + G00162 <=> UDP + G00163 (R05935, EC 2.4.1.225). Catalysed by glucuronyl/N-acetylglucosaminyl transferase EXT1: 115187873; glucuronyl/N-acetylglucosaminyl transferase EXT2: ext2 (115167097).
3) (Gal)2 (GlcA)2 (GlcNAc)1 (Xyl)1 (Ser)1 => (Gal)2 (GlcA)2 (GlcNAc)2 (Xyl)1 (Ser)1. Reaction R05936. No gene is listed for this step.

[Reaction sequence 2 (genes listed for only part of it)]
1) [Protein]-L-serine => (Xyl)1 (Ser)1. UDP-D-xylose + [Protein]-L-serine <=> UDP + G00154 (R05925, EC 2.4.2.26). Catalysed by protein xylosyltransferase: 115147275, 115177878.
2) (Xyl)1 (Ser)1 => (Gal)1 (Xyl)1 (Ser)1. UDP-D-galactose + G00154 <=> UDP + G00155 (R05926, EC 2.4.1.133). Catalysed by xylosylprotein 4-beta-galactosyltransferase: 115205710.
3) (Gal)1 (Xyl)1 (Ser)1 => (Gal)2 (Xyl)1 (Ser)1. Reaction R05927. No gene is listed for this step.
4) (Gal)2 (Xyl)1 (Ser)1 => (Gal)2 (GlcA)1 (Xyl)1 (Ser)1. UDP-D-glucuronate + G00156 <=> UDP + G00157 (R05928, EC 2.4.1.135). Catalysed by galactosylgalactosylxylosylprotein 3-beta-glucuronosyltransferase 3: b3gat3 (115194688).

[Further reactions]
  G00164 + UDP-D-glucuronate <=> G00165 + UDP (R10138, EC 2.4.1.225). Catalysed by glucuronyl/N-acetylglucosaminyl transferase EXT1: 115187873; glucuronyl/N-acetylglucosaminyl transferase EXT2: ext2.
  G00165 + UDP-N-acetyl-D-glucosamine <=> G13062 + UDP (R10139, EC 2.4.1.224). Catalysed by glucuronyl/N-acetylglucosaminyl transferase EXT1: 115187873; glucuronyl/N-acetylglucosaminyl transferase EXT2: ext2.

[Other genes on the map]
  115193962: heparan sulfate glucosamine 3-O-sulfotransferase 1-like isoform X1 [K01024; EC 2.8.2.23]
  115200526: heparan sulfate glucosamine 3-O-sulfotransferase 1-like [K01024; EC 2.8.2.23]
  115182776: heparan sulfate N-deacetylase/N-sulfotransferase NDST4 [K02579; EC 3.5.1.-, 2.8.2.8]
  hs6st3b (115160807): heparan-sulfate 6-O-sulfotransferase 3-B-like [K08103; EC 2.8.2.-]
  115194199: heparan sulfate glucosamine 3-O-sulfotransferase 5 [K08104; EC 2.8.2.23]

Name of this pathway: Glycosaminoglycan biosynthesis - heparan sulfate / heparin - Salmo trutta (river trout)
KEGG pathway stru00534
Class: Metabolism > Glycan biosynthesis and metabolism

[Modules complete in this genome]
  Glycosaminoglycan biosynthesis, heparan sulfate backbone (M00059)
